MapMan bin: Nucleotide metabolism > pyrimidines > de novo biosynthesis > carbamoyl phosphate synthetase heterodimer
Species: Schrenkiella parvula
Database: MapMan bin assignment (PLAZA 5.0)
Identifier: 6.2.1.1
Parent bin: Nucleotide metabolism > pyrimidines > de novo biosynthesis
Child terms with annotated genes: Nucleotide metabolism > pyrimidines > de novo biosynthesis > carbamoyl phosphate synthetase heterodimer > large subunit (1); Nucleotide metabolism > pyrimidines > de novo biosynthesis > carbamoyl phosphate synthetase heterodimer > small subunit (1)

Nucleotide metabolism > pyrimidines > de novo biosynthesis > carbamoyl phosphate synthetase heterodimer > large subunit (1):
Sp1g25780

Nucleotide metabolism > pyrimidines > de novo biosynthesis > carbamoyl phosphate synthetase heterodimer > small subunit (1):
Sp5g24680
